5-phospho-alpha-D-ribose 1-diphosphate biosynthesis in Saccharopolyspora flava

Class: Metabolic intermediate biosynthesis. Proteins placed by automatic annotation (unreviewed entries).

Sub-pathway: 5-phospho-alpha-D-ribose 1-diphosphate from D-ribose 5-phosphate (route I)
Step 1 of 1: ribose-phosphate diphosphokinase (EC 2.7.6.1). Genes: prs (SAMN05660874_01759, A0A1I6QRM6)
  D-ribose 5-phosphate + ATP = 5-phospho-alpha-D-ribose 1-diphosphate + AMP + H(+) [RHEA:15609]
